Glycogen biosynthesis in Amycolatopsis acidicola

Class: Glycan biosynthesis. Proteins placed by automatic annotation (unreviewed entries).

Member: maltokinase (EC 2.7.1.175). Genes: FPZ12_030555 (A0A5N0UWZ3)
  D-maltose + ATP = alpha-maltose 1-phosphate + ADP + H(+) [RHEA:31915]
Other members. Genes: glgB (FPZ12_030560, A0A5N0UUD8)
